Organism: Magnolia biondii
Source: MapMan bin assignment (PLAZA 5.0)

Genes assigned to this bin (1):
- MBI16_g26390_MAGBIO

MapMan bin: Protein translocation > nucleus > nucleocytoplasmic transport > nuclear pore complex (NPC) > outer ring > scaffold nucleoporin (NUP133)
Identifier: 23.5.1.1.1.3
Parent bin: Protein translocation > nucleus > nucleocytoplasmic transport > nuclear pore complex (NPC) > outer ring
